Carnitine biosynthesis in Syncephalastrum racemosum

Class: Amine and polyamine biosynthesis. Proteins placed by automatic annotation (unreviewed entries).

Member: trimethyllysine dioxygenase (EC 1.14.11.8). Genes: BCR43DRAFT_104412 (A0A1X2H1T5)
  N(6),N(6),N(6)-trimethyl-L-lysine + 2-oxoglutarate + O2 = (3S)-3-hydroxy-N(6),N(6),N(6)-trimethyl-L-lysine + succinate + CO2 [RHEA:14181]
